N-acetylneuraminate degradation in Agelaius phoeniceus

Class: Amino-sugar metabolism. Proteins placed by automatic annotation (unreviewed entries).

Sub-pathway: D-fructose 6-phosphate from N-acetylneuraminate
Step 4 of 5: N-acetylglucosamine-6-phosphate deacetylase (EC 3.5.1.25). Genes: Amdhd2 (AGEPHO_R11167, A0A7K7JNY7)
  N-acetyl-D-glucosamine 6-phosphate + H2O = D-glucosamine 6-phosphate + acetate [RHEA:22936]
